Organism: Paracoccus laeviglucosivorans. Proteins placed by automatic annotation (unreviewed entries).

Sub-pathway: 5-phospho-alpha-D-ribose 1-diphosphate from D-ribose 5-phosphate (route I)
Step 1 of 1: ribose-phosphate diphosphokinase (EC 2.7.6.1). Genes: prs (SAMN06265221_105212, A0A521CWN3)
  D-ribose 5-phosphate + ATP = 5-phospho-alpha-D-ribose 1-diphosphate + AMP + H(+) [RHEA:15609]

Not placed at a step:
Member: phosphopentomutase (EC 5.4.2.7). Genes: deoB (SAMN06265221_10179, A0A521AER8)
  alpha-D-ribose 1-phosphate = D-ribose 5-phosphate [RHEA:18793]
  2-deoxy-alpha-D-ribose 1-phosphate = 2-deoxy-D-ribose 5-phosphate [RHEA:27658]

Pathway: 5-phospho-alpha-D-ribose 1-diphosphate biosynthesis (metabolic intermediate biosynthesis) in Paracoccus laeviglucosivorans.
